1-deoxy-D-xylulose 5-phosphate biosynthesis in Shewanella bicestrii

Class: Metabolic intermediate biosynthesis. Proteins placed by automatic annotation (unreviewed entries).

Sub-pathway: 1-deoxy-D-xylulose 5-phosphate from D-glyceraldehyde 3-phosphate and pyruvate
Step 1 of 1: 1-deoxy-D-xylulose-5-phosphate synthase (EC 2.2.1.7). Genes: dxs (CF168_06335, A0A220UK42)
  D-glyceraldehyde 3-phosphate + pyruvate + H(+) = 1-deoxy-D-xylulose 5-phosphate + CO2 [RHEA:12605]
